Pathway: Peroxisome - Serratia quinivorans
KEGG pathway squ04146
Organism: Serratia quinivorans (Prokaryotes > Bacteria > Enterobacteria > Serratia)
Genes are placed on KEGG's reference pathway by orthology. The organism may not use every step.
Only part of this genome's gene assignments is listed here.
Class: Cellular Processes > Transport and catabolism

Genes:
* E4343_06015: NADP-dependent isocitrate dehydrogenase [K00031; EC 1.1.1.42]
* fadD (E4343_02270): long-chain-fatty-acid--CoA ligase FadD [K01897; EC 6.2.1.3]
* E4343_03855: long-chain fatty acid--CoA ligase [K01897; EC 6.2.1.3]
* E4343_12865: long-chain fatty acid--CoA ligase [K01897; EC 6.2.1.3]
* nudC (E4343_14775): NAD(+) diphosphatase [K03426; EC 3.6.1.22]
* E4343_24375: catalase [K03781; EC 1.11.1.6]
* sodB (E4343_05200): superoxide dismutase [Fe] [K04564; EC 1.15.1.1]
* sodA (E4343_15860): superoxide dismutase [Mn] [K04564; EC 1.15.1.1]
* E4343_05130: superoxide dismutase [Cu-Zn] SodC2 [K04565; EC 1.15.1.1]
